Pathway: Lysine biosynthesis - Wujia chipingensis
KEGG pathway wcp00300
Organism: Wujia chipingensis (Prokaryotes > Bacteria > Clostridia > Wujia)
The steps and any description are KEGG's general ones. This genome's genes are matched to them by orthology.
Class: Metabolism > Amino acid metabolism

[Lysine biosynthesis, DAP aminotransferase pathway, aspartate => lysine (module M00527, complete in this genome)]
(1) L-Aspartate => 4-Phospho-L-aspartate. ATP + L-Aspartate <=> ADP + 4-Phospho-L-aspartate (R00480, EC 2.7.2.4). Catalysed by aspartate kinase: H9Q76_10320.
(2) 4-Phospho-L-aspartate => L-Aspartate 4-semialdehyde. L-Aspartate 4-semialdehyde + Orthophosphate + NADP+ <=> 4-Phospho-L-aspartate + NADPH + H+ (R02291, EC 1.2.1.11). Catalysed by aspartate-semialdehyde dehydrogenase: asd (H9Q76_05610).
(3) L-Aspartate 4-semialdehyde => (2S,4S)-4-Hydroxy-2,3,4,5-tetrahydrodipicolinate. L-Aspartate 4-semialdehyde + Pyruvate <=> (2S,4S)-4-Hydroxy-2,3,4,5-tetrahydrodipicolinate + H2O (R10147, EC 4.3.3.7). Catalysed by 4-hydroxy-tetrahydrodipicolinate synthase: H9Q76_04250.
(4) (2S,4S)-4-Hydroxy-2,3,4,5-tetrahydrodipicolinate => 2,3,4,5-Tetrahydrodipicolinate. 2,3,4,5-Tetrahydrodipicolinate + NAD+ + H2O <=> (2S,4S)-4-Hydroxy-2,3,4,5-tetrahydrodipicolinate + NADH + H+ (R04198, EC 1.17.1.8). Catalysed by 4-hydroxy-tetrahydrodipicolinate reductase: H9Q76_04255. Alternatively: 2,3,4,5-Tetrahydrodipicolinate + NADP+ + H2O <=> (2S,4S)-4-Hydroxy-2,3,4,5-tetrahydrodipicolinate + NADPH + H+ (R04199, EC 1.17.1.8). Catalysed by 4-hydroxy-tetrahydrodipicolinate reductase: H9Q76_04255.
(5) 2,3,4,5-Tetrahydrodipicolinate <=> LL-2,6-Diaminoheptanedioate. LL-2,6-Diaminoheptanedioate + 2-Oxoglutarate <=> 2,3,4,5-Tetrahydrodipicolinate + L-Glutamate + H2O (R07613, EC 2.6.1.83). Catalysed by LL-diaminopimelate aminotransferase: H9Q76_04085.
(6) LL-2,6-Diaminoheptanedioate <=> meso-2,6-Diaminoheptanedioate (R02735, EC 5.1.1.7). Catalysed by diaminopimelate epimerase: H9Q76_04080.
(7) meso-2,6-Diaminoheptanedioate => L-Lysine. meso-2,6-Diaminoheptanedioate <=> L-Lysine + CO2 (R00451, EC 4.1.1.20). Catalysed by diaminopimelate decarboxylase: H9Q76_01485, H9Q76_03030.

[Further reactions]
- N-Succinyl-2-L-amino-6-oxoheptanedioate <=> N-Succinyl-LL-2,6-diaminoheptanedioate. N-Succinyl-LL-2,6-diaminoheptanedioate + 2-Oxoglutarate <=> N-Succinyl-2-L-amino-6-oxoheptanedioate + L-Glutamate (R04475, EC 2.6.1.17). Catalysed by acetylornithine/N-succinyldiaminopimelate aminotransferase: H9Q76_08435, H9Q76_10495.
- L-2-Amino-6-oxoheptanedioate <=> meso-2,6-Diaminoheptanedioate. meso-2,6-Diaminoheptanedioate + NADP+ + H2O <=> L-2-Amino-6-oxoheptanedioate + Ammonia + NADPH + H+ (R02755, EC 1.4.1.16). Catalysed by diaminopimelate dehydrogenase: H9Q76_09190.
- meso-2,6-Diaminoheptanedioate => UDP-N-acetylmuramoyl-L-alanyl-gamma-D-glutamyl-meso-2,6-diaminopimelate. ATP + UDP-N-acetylmuramoyl-L-alanyl-D-glutamate + meso-2,6-Diaminoheptanedioate <=> ADP + Orthophosphate + UDP-N-acetylmuramoyl-L-alanyl-gamma-D-glutamyl-meso-2,6-diaminopimelate (R02788, EC 6.3.2.13). Catalysed by UDP-N-acetylmuramoyl-L-alanyl-D-glutamate--2,6-diaminopimelate ligase: H9Q76_08825, H9Q76_13395.
- UDP-N-acetylmuramoyl-L-alanyl-gamma-D-glutamyl-meso-2,6-diaminopimelate => UDP-N-acetylmuramoyl-L-alanyl-D-glutamyl-6-carboxy-L-lysyl-D-alanyl-D-alanine. ATP + UDP-N-acetylmuramoyl-L-alanyl-gamma-D-glutamyl-meso-2,6-diaminopimelate + D-Alanyl-D-alanine <=> ADP + Orthophosphate + UDP-N-acetylmuramoyl-L-alanyl-D-glutamyl-6-carboxy-L-lysyl-D-alanyl-D-alanine (R04617, EC 6.3.2.10). Catalysed by UDP-N-acetylmuramoyl-tripeptide--D-alanyl-D-alanine ligase: H9Q76_10680.
- L-Homoserine <=> L-Aspartate 4-semialdehyde. L-Homoserine + NAD+ <=> L-Aspartate 4-semialdehyde + NADH + H+ (R01773, EC 1.1.1.3). Catalysed by homoserine dehydrogenase: H9Q76_01700.
- L-Homoserine <=> L-Aspartate 4-semialdehyde. L-Homoserine + NADP+ <=> L-Aspartate 4-semialdehyde + NADPH + H+ (R01775, EC 1.1.1.3). Catalysed by homoserine dehydrogenase: H9Q76_01700.

[Modules complete in this genome]
- Lysine biosynthesis, DAP dehydrogenase pathway, aspartate => lysine (M00526)
- Lysine biosynthesis, DAP aminotransferase pathway, aspartate => lysine (M00527)
